DTDP-L-rhamnose biosynthesis in Pseudoalteromonas porphyrae

Class: Carbohydrate biosynthesis. Proteins placed by automatic annotation (unreviewed entries).

Member: dTDP-4-dehydrorhamnose reductase (EC 1.1.1.133). Genes: ADS77_08260 (A0A0N0M0C1)
  dTDP-beta-L-rhamnose + NADP(+) = dTDP-4-dehydro-beta-L-rhamnose + NADPH + H(+) [RHEA:21796]
